Organism: Marchantia polymorpha
Source: MapMan bin assignment (MapMan store resource 538)

Genes assigned to this bin (1):
- mapoly0012s0053

MapMan bin: Protein biosynthesis > ribosome biogenesis > small ribosomal subunit (SSU) > SSU processome > pre-40S ribosomal subunit nuclear assembly > assembly factor (FAP7/AAK6)
Identifier: 17.1.3.2.1.15
Parent bin: Protein biosynthesis > ribosome biogenesis > small ribosomal subunit (SSU) > SSU processome > pre-40S ribosomal subunit nuclear assembly
